Pathway: Sphingolipid metabolism - Pseudarthrobacter defluvii
KEGG pathway pdel00600
Organism: Pseudarthrobacter defluvii (Prokaryotes > Bacteria > Actinomycetota > Pseudarthrobacter)
The steps and any description are KEGG's general ones. This genome's genes are matched to them by orthology.
Only part of this genome's gene assignments is listed here.
Class: Metabolism > Lipid metabolism

Reactions
  Digalactosylceramide => Galactosylceramide. Digalactosylceramide + H2O <=> Galactosylceramide + D-Galactose (R04019, EC 3.2.1.22). Catalysed by alpha-galactosidase: JCQ34_16025.
  Lactosylceramide => Glucosylceramide. Lactosylceramide + H2O <=> Glucosylceramide + D-Galactose (R03355, EC 3.2.1.23). Catalysed by beta-galactosidase: JCQ34_18355.
  alpha-D-Galactosyl-(1->4)-beta-D-galactosyl-(1->4)-beta-D-glucosyl-(1<->1)-ceramide => Lactosylceramide. alpha-D-Galactosyl-(1->4)-beta-D-galactosyl-(1->4)-beta-D-glucosyl-(1<->1)-ceramide + H2O <=> D-Galactose + Lactosylceramide (R03618, EC 3.2.1.22). Catalysed by alpha-galactosidase: JCQ34_16025.
